Vitamin digestion and absorption - Balearica regulorum gibbericeps (East African grey crowned-crane)
KEGG pathway breg04977
Organism: Balearica regulorum gibbericeps (East African grey crowned-crane) (Eukaryotes > Animals > Birds > other Neoaves)
Genes are placed on KEGG's reference pathway by orthology. The organism may not use every step.
Only part of this genome's gene assignments is listed here.
Class: Organismal Systems > Digestive system

Vitamins are a diverse and chemically unrelated group of organic substances that share a common feature of being essential for normal health and well-being. They catalyze numerous biochemical reactions. Because humans and other mammals cannot synthesize these compounds (except for some synthesis of niacin), they must obtain them from exogenous sources via intestinal absorption. Vitamins are classified based on their solubility in water or fat. Most of the water-soluble vitamins are transported across the small intestinal membrane by carrier-mediated mechanisms, but vitamin B12, cobalamin, is transported by a receptor-mediated mechanism. Intestinal absorption of fat-soluble vitamins requires all of the processes needed for fat absorption. After digestion, these vitamins and the products of pancreatic hydrolysis of triglycerides (TG) are emulsified by bile salts to form mixed micelles which are taken up by intestinal enterocytes and incorporated into chylomicrons (CM). CM are then secreted into the lymphatic system, and finally moves into the plasma.

## Interactions and regulation (reference wiring, genes placed by orthology)
* Cyanocobalamin/Methylcobalamin/Cobamide coenzyme binds MMACHC.
* Retinol binds RBP2.

## Genes
* BTD (104641131): biotinidase [K01435; EC 3.5.1.12]
* ABCC1 (104629563): multidrug resistance-associated protein 1 [K05665; EC 7.6.2.3]
* ABCD4 (104633727): ATP-binding cassette sub-family D member 4 [K05678; EC 7.6.2.8]
* SCARB1 (104643418): scavenger receptor class B member 1 [K13885]
* 104644097: inactive pancreatic lipase-related protein 1-like [K14073; EC 3.1.1.3]
* APOB (104636250): apolipoprotein B [K14462]
* 104633793: glutamate carboxypeptidase 2-like [K14592; EC 3.4.17.21]
* SLC19A3 (104629211): solute carrier family 19 (thiamine transporter), member 2/3 [K14610]
* SLC19A2 (104639467): solute carrier family 19 (thiamine transporter), member 2/3 [K14610]
* 104643966: solute carrier family 23 (nucleobase transporter), member 1 [K14611]
* SLC46A1 (104635461): MFS transporter, PCFT/HCP family, solute carrier family 46 (folate transporter), member 1 [K14613]
* LMBRD1 (104641368): LMBR1 domain-containing protein 1 [K14617]
* MMACHC (104630692): methylmalonic aciduria and homocystinuria type C protein [K14618; EC 1.16.1.6, 2.5.1.151]
* SLC52A3 (104628984): riboflavin transporter 2 [K14620]
* PLB1 (104637251): phospholipase B1, membrane-associated [K14621; EC 3.1.1.4, 3.1.1.5]
* RBP2 (104631352): retinol binding protein 2 [K14622]
* AMN (104642393): protein amnionless [K18259]
